Folate biosynthesis in Priestia aryabhattai K13

Genome GCF_002688605.1 (Bacilli); 8 of 9 orthologous groups present.

- FolE, GTP cyclohydrolase I (COG0302; EC 3.5.4.16): CR091_RS05470 (WP_099330674.1, 214 aa), CR091_RS21165 (WP_013059015.1, 188 aa)
  GTP + H2O = 7,8-dihydroneopterin 3'-triphosphate + formate + H(+)
- NIF3, GTP cyclohydrolase II (COG0327; EC 3.5.4.16): CR091_RS22170 (WP_048019743.1, 373 aa)
  GTP + H2O = 7,8-dihydroneopterin 3'-triphosphate + formate + H(+)
- PhoA, Alkaline phosphatase (COG1785; EC 3.1.3.1): CR091_RS06070 (WP_099330744.1, 551 aa)
  a phosphate monoester + H2O = an alcohol + phosphate
- FolB, Dihydroneopterin aldolase (COG1539; EC 4.1.2.25): CR091_RS00485 (WP_028412654.1, 119 aa)
  7,8-dihydroneopterin = 6-hydroxymethyl-7,8-dihydropterin + glycolaldehyde
- FolK, 7,8-dihydro-6-hydroxymethylpterin-pyrophosphokinase (COG0801; EC 2.7.6.3): CR091_RS00490 (WP_028412655.1, 181 aa)
  6-hydroxymethyl-7,8-dihydropterin + ATP = (7,8-dihydropterin-6-yl)methyl diphosphate + AMP + H(+)
- FolP, Dihydropteroate synthase (COG0294; EC 2.5.1.15): CR091_RS04225 (WP_098113697.1, 282 aa)
  (7,8-dihydropterin-6-yl)methyl diphosphate + 4-aminobenzoate = 7,8-dihydropteroate + diphosphate
- FolC, Folylpolyglutamate synthase/Dihydrofolate synthase (COG0285; EC 6.3.2.12;EC 6.3.2.17): CR091_RS22860 (WP_028411724.1, 432 aa)
  7,8-dihydropteroate + L-glutamate + ATP = 7,8-dihydrofolate + ADP + phosphate + H(+); (6S)-5,6,7,8-tetrahydrofolyl-(gamma-L-Glu)(n) + L-glutamate + ATP = (6S)-5,6,7,8-tetrahydrofolyl-(gamma-L-Glu)(n+1) + ADP + phosphate + H(+)
- FolA, Dihydrofolate reductase (COG0262; EC 1.5.1.3): CR091_RS16040 (WP_099331138.1, 172 aa), CR091_RS19785 (WP_028415131.1, 161 aa)
  (6S)-5,6,7,8-tetrahydrofolate + NADP(+) = 7,8-dihydrofolate + NADPH + H(+)
Not found in this genome: FolE2 (COG1469)
